UMP biosynthesis via salvage pathway in Acetobacter ascendens

Class: Pyrimidine metabolism. Proteins placed by automatic annotation (unreviewed entries).

Sub-pathway: UMP from uracil
Step 1 of 1: uracil phosphoribosyltransferase (EC 2.4.2.9). Genes: upp (A4S02_07045, A0A1D8QZP9)
  UMP + diphosphate = 5-phospho-alpha-D-ribose 1-diphosphate + uracil [RHEA:13017]
